Methionine biosynthesis in Candidatus Desulfofervidus auxilii HS1

Genome GCF_001577525.1 (Thermodesulfobacteriota); 3 of 10 orthologous groups present.

- ThrA, Homoserine dehydrogenase (COG0460; EC 1.1.1.3): HS1_RS12575 (WP_066066244.1, 437 aa)
- MetE, Methionine synthase II (cobalamin-independent) (COG0620; EC 2.1.1.14): HS1_RS02645 (WP_156469355.1, 751 aa)
- MetK, S-adenosylmethionine synthetase (COG0192; EC 2.5.1.6): HS1_RS10370 (WP_066064995.1, 388 aa)
Not found in this genome: MetA (COG1897), MetC (COG0626), MET2 (COG2021), MET17 (COG2873), MetH1 (COG0646), MetH2 (COG1410), MetK2 (COG1812)
